Organism: Legionella clemsonensis. Proteins placed by automatic annotation (unreviewed entries).

Sub-pathway: menaquinol from 1,4-dihydroxy-2-naphthoate
Step 2 of 2: demethylmenaquinone methyltransferase (EC 2.1.1.163); 2-methoxy-6-polyprenyl-1,4-benzoquinol methylase (EC 2.1.1.201). Genes: ubiE (clem_14415, A0A222P6E7)
  a 2-demethylmenaquinol + S-adenosyl-L-methionine = a menaquinol + S-adenosyl-L-homocysteine + H(+) [RHEA:42640]
  a 2-methoxy-6-(all-trans-polyprenyl)benzene-1,4-diol + S-adenosyl-L-methionine = a 5-methoxy-2-methyl-3-(all-trans-polyprenyl)benzene-1,4-diol + S-adenosyl-L-homocysteine + H(+) [RHEA:28286]

Pathway: menaquinone biosynthesis (quinol/quinone metabolism) in Legionella clemsonensis.
